MapMan bin: Coenzyme metabolism > iron-sulfur cluster assembly machinery > plastidial SUF system > assembly phase
Species: Solanum lycopersicum
Database: MapMan bin assignment (PLAZA 5.0)
Identifier: 7.11.1.1
Parent bin: Coenzyme metabolism > iron-sulfur cluster assembly machinery > plastidial SUF system
Child terms with annotated genes: Coenzyme metabolism > iron-sulfur cluster assembly machinery > plastidial SUF system > assembly phase > SUF-BCD scaffold complex (4); Coenzyme metabolism > iron-sulfur cluster assembly machinery > plastidial SUF system > assembly phase > SUF-SE sulfur transfer complex (4)

Coenzyme metabolism > iron-sulfur cluster assembly machinery > plastidial SUF system > assembly phase > SUF-BCD scaffold complex (4):
Solyc08g007010.4, ABCI6, LOC101254666, LOC101255454

Coenzyme metabolism > iron-sulfur cluster assembly machinery > plastidial SUF system > assembly phase > SUF-SE sulfur transfer complex (4):
- LOC101245648 (sufE-like protein 2, chloroplastic)
- Solyc12g015910.1
- LOC101246910 (quinolinate synthase, chloroplastic)
- LOC101250891 (cysteine desulfurase 1, chloroplastic)
